Organism: Homo sapiens
Evidence: text mining, prediction, high-throughput screens or automatic expansion of pathway diagrams; not curated as such by hand

Text-mined or predicted regulation:
E2F4 (Transcription factor E2F4) regulates transcription of [this gene product] [HTRIdb, PAZAR, DoRothEA confidence D; PMID 17531812]
Transcription factors without a cited paper, each regulates transcription of [this gene product]: CTCF, E2F1, EGR1, ETS1, HNF4A, MITF, TFAP2C [PAZAR, DoRothEA confidence D]; GLYR1, HES1, ZFX [ReMap, DoRothEA confidence D]; STAT1 [ARACNe-GTEx, PAZAR, DoRothEA confidence D]

Target: PAIP1
Identifier: Q9H074
Protein name: Polyadenylate-binding protein-interacting protein 1